Organism: Erythrobacter neustonensis. Proteins placed by automatic annotation (unreviewed entries).

Member: UDP-N-acetylglucosamine diphosphorylase (EC 2.7.7.23); glucosamine-1-phosphate N-acetyltransferase (EC 2.3.1.157). Genes: glmU (A9D12_00525, A0A192D1R7)
  N-acetyl-alpha-D-glucosamine 1-phosphate + UTP + H(+) = UDP-N-acetyl-alpha-D-glucosamine + diphosphate [RHEA:13509]
  alpha-D-glucosamine 1-phosphate + acetyl-CoA = N-acetyl-alpha-D-glucosamine 1-phosphate + CoA + H(+) [RHEA:13725]

Pathway: LPS lipid A biosynthesis (bacterial outer membrane biogenesis) in Erythrobacter neustonensis.
